MapMan bin: External stimuli response > damage > Pep-elicitor peptide receptor kinase (PEPR)
Species: Trifolium pratense
Database: MapMan bin assignment (PLAZA 5.0)
Identifier: 26.8.2
Parent bin: External stimuli response > damage

Genes assigned to this bin (4):
- TPR.G29909
- TPR.G31787
- TPR.G3503
- TPR.G37759
